RNA processing > pre-mRNA splicing > U12-type-intron-specific minor spliceosome > U11 small nuclear ribonucleoprotein particle (snRNP) > protein factor (U11-35K)
Medicago truncatula, MapMan bin assignment (PLAZA 5.0)

Identifier: 16.2.4.1.1
Parent bin: RNA processing > pre-mRNA splicing > U12-type-intron-specific minor spliceosome > U11 small nuclear ribonucleoprotein particle (snRNP)

Genes assigned to this bin (1):
- Medtr7g082150
